Glycine biosynthesis in Neorhizobium lilium

Class: Amino-acid biosynthesis. Proteins placed by automatic annotation (unreviewed entries).

Sub-pathway: glycine from L-serine
Step 1 of 1: glycine hydroxymethyltransferase (EC 2.1.2.1). Genes: glyA (EPK99_19215, A0A444LD83)
  (6R)-5,10-methylene-5,6,7,8-tetrahydrofolate + glycine + H2O = (6S)-5,6,7,8-tetrahydrofolate + L-serine [RHEA:15481]
